Glycolysis in Kribbella voronezhensis

Class: Carbohydrate degradation. Proteins placed by automatic annotation (unreviewed entries).

Sub-pathway: D-glyceraldehyde 3-phosphate and glycerone phosphate from D-glucose
Step 2 of 4: glucose-6-phosphate isomerase (EC 5.3.1.9). Genes: pgi (EV138_6586, A0A4R7SYK4)
  alpha-D-glucose 6-phosphate = beta-D-fructose 6-phosphate [RHEA:11816]
Step 3 of 4: diphosphate--fructose-6-phosphate 1-phosphotransferase (EC 2.7.1.90). Genes: pfp (EV138_3677, A0A4R7TDB4)
  beta-D-fructose 6-phosphate + diphosphate = beta-D-fructose 1,6-bisphosphate + phosphate + H(+) [RHEA:13613]
Step 4 of 4: fructose-bisphosphate aldolase (EC 4.1.2.13). Genes: EV138_3875 (A0A4R7TDS7)
  beta-D-fructose 1,6-bisphosphate = D-glyceraldehyde 3-phosphate + dihydroxyacetone phosphate [RHEA:14729]

Sub-pathway: D-glyceraldehyde 3-phosphate from glycerone phosphate
Step 1 of 1: triose-phosphate isomerase (EC 5.3.1.1). Genes: tpiA (EV138_6580, A0A4R7SYU5)
  D-glyceraldehyde 3-phosphate = dihydroxyacetone phosphate [RHEA:18585]

Sub-pathway: pyruvate from D-glyceraldehyde 3-phosphate
Step 2 of 5: phosphoglycerate kinase (EC 2.7.2.3). Genes: pgk (EV138_6579, A0A4R7SZX0)
  (2R)-3-phosphoglycerate + ATP = (2R)-3-phospho-glyceroyl phosphate + ADP [RHEA:14801]
Step 3 of 5: phosphoglycerate mutase (2,3-diphosphoglycerate-dependent) (EC 5.4.2.11); phosphoglycerate mutase (2,3-diphosphoglycerate-independent) (EC 5.4.2.12). Genes: gpmA (EV138_2468, A0A4R7TBU8)
  (2R)-2-phosphoglycerate = (2R)-3-phosphoglycerate [RHEA:15901]
Step 4 of 5: phosphopyruvate hydratase (EC 4.2.1.11). Genes: eno (EV138_4955, A0A4R7TGI9)
  (2R)-2-phosphoglycerate = phosphoenolpyruvate + H2O [RHEA:10164]
Step 5 of 5: pyruvate kinase (EC 2.7.1.40). Genes: EV138_0270 (A0A4R7T4J7)
  pyruvate + ATP = phosphoenolpyruvate + ADP + H(+) [RHEA:18157]
